MapMan bin: Photosynthesis > photophosphorylation > photosystem II > repair and reassembly cycle > repair factor (PPL1)
Species: Ananas comosus
Database: MapMan bin assignment (PLAZA 5.0)
Identifier: 1.1.1.4.4
Parent bin: Photosynthesis > photophosphorylation > photosystem II > repair and reassembly cycle

Genes assigned to this bin (1):
- Aco010980
